Organism: Streptomyces fodineus. Proteins placed by automatic annotation (unreviewed entries).

Sub-pathway: L-histidine from 5-phospho-alpha-D-ribose 1-diphosphate
Step 1 of 9: ATP phosphoribosyltransferase (EC 2.4.2.17). Genes: hisG (BFF78_34420, A0A1D7YIY7)
  1-(5-phospho-beta-D-ribosyl)-ATP + diphosphate = 5-phospho-alpha-D-ribose 1-diphosphate + ATP [RHEA:18473]
Step 2 of 9: phosphoribosyl-ATP diphosphatase (EC 3.6.1.31). Genes: hisE (BFF78_34415, A0A1D7YIW7)
  1-(5-phospho-beta-D-ribosyl)-ATP + H2O = 1-(5-phospho-beta-D-ribosyl)-5'-AMP + diphosphate + H(+) [RHEA:22828]
Step 3 of 9: phosphoribosyl-AMP cyclohydrolase (EC 3.5.4.19); phosphoribosyl-ATP diphosphatase (EC 3.6.1.31). Genes: hisI (BFF78_30960, A0A1D7YGZ9)
  1-(5-phospho-beta-D-ribosyl)-5'-AMP + H2O = 1-(5-phospho-beta-D-ribosyl)-5-[(5-phospho-beta-D-ribosylamino)methylideneamino]imidazole-4-carboxamide [RHEA:20049]
  1-(5-phospho-beta-D-ribosyl)-ATP + H2O = 1-(5-phospho-beta-D-ribosyl)-5'-AMP + diphosphate + H(+) [RHEA:22828]
Step 4 of 9: 1-(5-phosphoribosyl)-5-[(5-phosphoribosylamino)methylideneamino]imidazole-4-carboxamide isomerase (EC 5.3.1.16); phosphoribosylanthranilate isomerase (EC 5.3.1.24). Genes: priA (BFF78_30925, A0A1D7YH58)
  1-(5-phospho-beta-D-ribosyl)-5-[(5-phospho-beta-D-ribosylamino)methylideneamino]imidazole-4-carboxamide = 5-[(5-phospho-1-deoxy-D-ribulos-1-ylimino)methylamino]-1-(5-phospho-beta-D-ribosyl)imidazole-4-carboxamide [RHEA:15469]
  N-(5-phospho-beta-D-ribosyl)anthranilate = 1-(2-carboxyphenylamino)-1-deoxy-D-ribulose 5-phosphate [RHEA:21540]
Step 5 of 9: imidazole glycerol-phosphate synthase (EC 4.3.2.10). Genes: hisF (BFF78_30935, A0A1D7YH08)
  5-[(5-phospho-1-deoxy-D-ribulos-1-ylimino)methylamino]-1-(5-phospho-beta-D-ribosyl)imidazole-4-carboxamide + L-glutamine = D-erythro-1-(imidazol-4-yl)glycerol 3-phosphate + 5-amino-1-(5-phospho-beta-D-ribosyl)imidazole-4-carboxamide + L-glutamate + H(+) [RHEA:24793]
Step 5 of 9: imidazole glycerol-phosphate synthase (EC 4.3.2.10); glutaminase (EC 3.5.1.2). Genes: hisH (BFF78_30920, A0A1D7YH67)
  5-[(5-phospho-1-deoxy-D-ribulos-1-ylimino)methylamino]-1-(5-phospho-beta-D-ribosyl)imidazole-4-carboxamide + L-glutamine = D-erythro-1-(imidazol-4-yl)glycerol 3-phosphate + 5-amino-1-(5-phospho-beta-D-ribosyl)imidazole-4-carboxamide + L-glutamate + H(+) [RHEA:24793]
  L-glutamine + H2O = L-glutamate + NH4(+) [RHEA:15889]
Step 6 of 9: imidazoleglycerol-phosphate dehydratase (EC 4.2.1.19). Genes: hisB (BFF78_30915, A0A1D7YHQ9)
  D-erythro-1-(imidazol-4-yl)glycerol 3-phosphate = 3-(imidazol-4-yl)-2-oxopropyl phosphate + H2O [RHEA:11040]
Step 7 of 9: histidinol-phosphate transaminase (EC 2.6.1.9). Genes: hisC (BFF78_30910, A0A1D7YGZ1)
  L-histidinol phosphate + 2-oxoglutarate = 3-(imidazol-4-yl)-2-oxopropyl phosphate + L-glutamate [RHEA:23744]
Step 8 of 9: histidinol-phosphatase (EC 3.1.3.15). Genes: BFF78_14905 (A0A1D7Y9D6)
  L-histidinol phosphate + H2O = L-histidinol + phosphate [RHEA:14465]
Step 9 of 9: histidinol dehydrogenase (EC 1.1.1.23). Genes: hisD (BFF78_30905, A0A1D7YGZ3)
  L-histidinol + 2 NAD(+) + H2O = L-histidine + 2 NADH + 3 H(+) [RHEA:20641]

Pathway: L-histidine biosynthesis (amino-acid biosynthesis) in Streptomyces fodineus.
